Organism: Puniceispirillum marinum (SeqCode). Proteins placed by automatic annotation (unreviewed entries).

Sub-pathway: 3-deoxy-D-manno-octulosonate from D-ribulose 5-phosphate
Step 2 of 3: 3-deoxy-8-phosphooctulonate synthase (EC 2.5.1.55). Genes: kdsA (SAR116_0202, D5BPG3)
  D-arabinose 5-phosphate + phosphoenolpyruvate + H2O = 3-deoxy-alpha-D-manno-2-octulosonate-8-phosphate + phosphate [RHEA:14053]

Pathway: 3-deoxy-D-manno-octulosonate biosynthesis (carbohydrate biosynthesis) in Puniceispirillum marinum (SeqCode).
